Pathway: Pinene, camphor and geraniol degradation - Proteus terrae subsp. cibarius
KEGG pathway pcib00907
Organism: Proteus terrae subsp. cibarius (Prokaryotes > Bacteria > Enterobacteria > Proteus)
Projected from a reference pathway through KEGG orthologs, so not all of it need apply to this organism.
Class: Metabolism > Metabolism of terpenoids and polyketides

## Reactions
  7-Methyl-3-oxo-6-octenoyl-CoA => 5-Methylhex-4-enoyl-CoA. 7-Methyl-3-oxo-6-octenoyl-CoA + CoA <=> 5-Methylhex-4-enoyl-CoA + Acetyl-CoA (R08091, EC 2.3.1.16). Catalysed by acetyl-CoA acyltransferase: fadI (F9282_12710), fadA (F9282_01920).
  (2E)-5-Methylhexa-2,4-dienoyl-CoA => 3-Hydroxy-5-methylhex-4-enoyl-CoA. (2E)-5-Methylhexa-2,4-dienoyl-CoA + H2O <=> 3-Hydroxy-5-methylhex-4-enoyl-CoA (R08093, EC 4.2.1.17). Catalysed by 3-hydroxyacyl-CoA dehydrogenase / enoyl-CoA hydratase / 3-hydroxybutyryl-CoA epimerase: fadJ (F9282_12705); 3-hydroxyacyl-CoA dehydrogenase / enoyl-CoA hydratase / 3-hydroxybutyryl-CoA epimerase / enoyl-CoA isomerase: fadB (F9282_01925).
  3-Hydroxy-5-methylhex-4-enoyl-CoA => 5-Methyl-3-oxo-4-hexenoyl-CoA. 3-Hydroxy-5-methylhex-4-enoyl-CoA + NAD+ <=> 5-Methyl-3-oxo-4-hexenoyl-CoA + NADH + H+ (R08094, EC 1.1.1.35). Catalysed by 3-hydroxyacyl-CoA dehydrogenase / enoyl-CoA hydratase / 3-hydroxybutyryl-CoA epimerase: fadJ; 3-hydroxyacyl-CoA dehydrogenase / enoyl-CoA hydratase / 3-hydroxybutyryl-CoA epimerase / enoyl-CoA isomerase: fadB.
  5-Methyl-3-oxo-4-hexenoyl-CoA => 3-Methylcrotonyl-CoA. 5-Methyl-3-oxo-4-hexenoyl-CoA + CoA <=> 3-Methylcrotonyl-CoA + Acetyl-CoA (R08095, EC 2.3.1.16). Catalysed by acetyl-CoA acyltransferase: fadI, fadA.
  cis-2-Methyl-5-isopropylhexa-2,5-dienoyl-CoA => 3-Hydroxy-2,6-dimethyl-5-methylene-heptanoyl-CoA. cis-2-Methyl-5-isopropylhexa-2,5-dienoyl-CoA + H2O <=> 3-Hydroxy-2,6-dimethyl-5-methylene-heptanoyl-CoA (R06411, EC 4.2.1.17). Catalysed by 3-hydroxyacyl-CoA dehydrogenase / enoyl-CoA hydratase / 3-hydroxybutyryl-CoA epimerase: fadJ; 3-hydroxyacyl-CoA dehydrogenase / enoyl-CoA hydratase / 3-hydroxybutyryl-CoA epimerase / enoyl-CoA isomerase: fadB.
  trans-2-Methyl-5-isopropylhexa-2,5-dienoyl-CoA => 3-Hydroxy-2,6-dimethyl-5-methylene-heptanoyl-CoA. trans-2-Methyl-5-isopropylhexa-2,5-dienoyl-CoA + H2O <=> 3-Hydroxy-2,6-dimethyl-5-methylene-heptanoyl-CoA (R06412, EC 4.2.1.17). Catalysed by 3-hydroxyacyl-CoA dehydrogenase / enoyl-CoA hydratase / 3-hydroxybutyryl-CoA epimerase: fadJ; 3-hydroxyacyl-CoA dehydrogenase / enoyl-CoA hydratase / 3-hydroxybutyryl-CoA epimerase / enoyl-CoA isomerase: fadB.
